Regulon: 497425 targets
Species: Arabidopsis lyrata
Database: PlantRegMap
Method: promoter scan with the factor's binding motif, no further support

Genes with the motif in their promoter (126):
911419, 346633, 938536, 939192, 938564, 481759, 486521, 486578, 894730, 909905, 492638, 313917, 929873, 475062, 946991, 491159, 943017, 334263, 893810, 481013, 328753, 900448, 313509, 913209, 939043,
329014, 337666, 472110, 914932, 932761, 946513, 897649, 338056, 473742, 472057, 939103, 332565, 488765, 949599, 924091, 916188, 487124, 484938, 492622, 949143, 950042, 486577, 481701, 314605, 930407,
484485, 324508, 921218, 916865, 480100, 484243, 941401, 496665, 470065, 927017, 481547, 904747, 495592, 476324, 952399, 351629, 480448, 491701, 924090, 484581, 952301, 936320, 915603, 920472, 486516,
937089, 487053, 476373, 482254, 493429, 330931, 943386, 480099, 931160, 927644, 480033, 486833, 359378, 944831, 344346, 484507, 951522, 917012, 474689, 359210, 334744, 351112, 496648, 947097, 921956,
918735, 336969, 947374, 945048, 942030, 489405, 947380, 898783, 921462, 489028, 943726, 928624, 475412, 350108, 924417, 950979, 935565, 897351, 479469, 888459, 486050, 335524, 933970, 488922, 491947,
478277
